MapMan bin: Nucleotide metabolism > purines > catabolism
Species: Lonicera japonica
Database: MapMan bin assignment (PLAZA 5.0)
Identifier: 6.1.5
Parent bin: Nucleotide metabolism > purines
Child terms with annotated genes: Nucleotide metabolism > purines > catabolism > 5'-nucleotidase (1); Nucleotide metabolism > purines > catabolism > ureidoglycolate amidohydrolase (1); Nucleotide metabolism > purines > catabolism > guanosine deaminase (GSDA) (2); Nucleotide metabolism > purines > catabolism > NSH1-NSH2 nucleoside hydrolase heterodimer (2); Nucleotide metabolism > purines > catabolism > xanthine dehydrogenase (XDH) (1); Nucleotide metabolism > purines > catabolism > urate oxidase (UOX) (1); Nucleotide metabolism > purines > catabolism > S-allantoin synthase (TTL) (2); Nucleotide metabolism > purines > catabolism > allantoinase (1); Nucleotide metabolism > purines > catabolism > allantoate amidohydrolase (AAH) (1); Nucleotide metabolism > purines > catabolism > ureidoglycine aminohydrolase (1)

Nucleotide metabolism > purines > catabolism > 5'-nucleotidase (1):
- Lj4C786T3

Nucleotide metabolism > purines > catabolism > ureidoglycolate amidohydrolase (1):
- Lj6A657G48

Nucleotide metabolism > purines > catabolism > guanosine deaminase (GSDA) (2):
Lj6C704T0 Lj7A475G49

Nucleotide metabolism > purines > catabolism > NSH1-NSH2 nucleoside hydrolase heterodimer (2):
Lj3A999T42 Lj1A1221G57

Nucleotide metabolism > purines > catabolism > xanthine dehydrogenase (XDH) (1):
- Lj2A632G19

Nucleotide metabolism > purines > catabolism > urate oxidase (UOX) (1):
Lj3A923T60

Nucleotide metabolism > purines > catabolism > S-allantoin synthase (TTL) (2):
- Lj7C555G14
- Lj7C555T10

Nucleotide metabolism > purines > catabolism > allantoinase (1):
Lj1A1206G64

Nucleotide metabolism > purines > catabolism > allantoate amidohydrolase (AAH) (1):
Lj1C1148G3

Nucleotide metabolism > purines > catabolism > ureidoglycine aminohydrolase (1):
Lj8A277T42
